Pyridoxine 5'-phosphate biosynthesis in Methylobacter tundripaludum

Class: Cofactor biosynthesis. Proteins placed by automatic annotation (unreviewed entries).

Sub-pathway: pyridoxine 5'-phosphate from D-erythrose 4-phosphate
Step 3 of 5: phosphoserine transaminase (EC 2.6.1.52). Genes: serC (B0F88_10559, A0A2S6H3D6)
  O-phospho-L-serine + 2-oxoglutarate = 3-phosphooxypyruvate + L-glutamate [RHEA:14329]
  4-(phosphooxy)-L-threonine + 2-oxoglutarate = (R)-3-hydroxy-2-oxo-4-phosphooxybutanoate + L-glutamate [RHEA:16573]
Step 4 of 5: 4-hydroxythreonine-4-phosphate dehydrogenase (EC 1.1.1.262). Genes: pdxA (B0F88_1134, A0A2S6GR45)
  4-(phosphooxy)-L-threonine + NAD(+) = 3-amino-2-oxopropyl phosphate + CO2 + NADH [RHEA:32275]
Step 5 of 5: pyridoxine 5'-phosphate synthase (EC 2.6.99.2). Genes: pdxJ (B0F88_10645, A0A2S6H2R2)
  3-amino-2-oxopropyl phosphate + 1-deoxy-D-xylulose 5-phosphate = pyridoxine 5'-phosphate + phosphate + 2 H2O + H(+) [RHEA:15265]
